Organism: Aquilegia oxysepala
Source: MapMan bin assignment (PLAZA 5.0)

Genes assigned to this bin (3):
- Aqoxy1G01330
- Aqoxy4G00734
- Aqoxy563s001

MapMan bin: Vesicle trafficking > endocytic trafficking > Retromer-mediated protein recycling > Retromer complex > component VPS26
Identifier: 22.4.2.1.3
Parent bin: Vesicle trafficking > endocytic trafficking > Retromer-mediated protein recycling > Retromer complex
